Tricarboxylic acid cycle in Serendipita indica DSM 11827

Class: Carbohydrate metabolism. Proteins placed by automatic annotation (unreviewed entries).

Sub-pathway: succinate from succinyl-CoA (ligase route)
Step 1 of 1: succinate--CoA ligase (ADP-forming) (EC 6.2.1.5). Genes: PIIN_11778 (G4TBX3), PIIN_04011 (G4TFG8)
  succinate + ATP + CoA = succinyl-CoA + ADP + phosphate [RHEA:17661]

Sub-pathway: fumarate from succinate (eukaryal route)
Step 1 of 1: succinate dehydrogenase (EC 1.3.5.1). Genes: PIIN_05897 (G4TKW9)
  a quinone + succinate = fumarate + a quinol [RHEA:40523]
